Organism: Panicum hallii
Source: MapMan bin assignment (PLAZA 5.0)

Genes assigned to this bin (2):
- Pahal.3G127400
- Pahal.5G344400

MapMan bin: Protein modification > cysteine disulfide formation > endoplasmic reticulum > protein disulfide isomerase (PDI-S)
Identifier: 18.12.1.6
Parent bin: Protein modification > cysteine disulfide formation > endoplasmic reticulum
